# Protein homeostasis > proteolysis > metallopeptidase activities > M8-class metalloprotease (Leishmanolysin)

Organism: Pisum sativum
Source: MapMan bin assignment (PLAZA 5.0)

Genes assigned to this bin (2):
- Psat6g032680
- Psat5g018920

Identifier: 19.4.5.2
Parent bin: Protein homeostasis > proteolysis > metallopeptidase activities
